One subsystem of AGORA2 Enterococcus gilvus ATCC BAA 350, a genome-scale metabolic model of Enterococcus gilvus ATCC BAA 350, version 2.01: 12 reactions and 10 genes.

1. aconitase (half-reaction A, Citrate hydro-lyase), EC 4.2.1.3
   Citrate <-> cis-Aconitate + Water  (cytosol)
   Genes: unknown gene and UKC_RS11070
   MetaNetX MNXR443

2. aconitase (half-reaction B, Isocitrate hydro-lyase), EC 4.2.1.3
   cis-Aconitate + Water <-> Isocitrate  (cytosol)
   Genes: unknown gene and UKC_RS11070
   MetaNetX MNXR30609

3. Oxaloacetate synthase, reversible, EC 2.3.3.1, 2.3.3.3, 4.1.3.7
   Citrate + Coenzyme A + proton <-> Acetyl-CoA + Water + Oxaloacetate  (cytosol)
   Genes: UKC_RS11075
   MetaNetX MNXR1298

4. phosphoenolpyruvate carboxykinase, EC 4.1.1.49
   ATP + Oxaloacetate <-> ADP + Carbon dioxide + Phosphoenolpyruvate  (cytosol)
   Genes: UKC_RS12495
   MetaNetX MNXR4383

5. fumarate reductase, EC 1.3.99.1
   Fumarate + Menaquinol 8 -> Menaquinone 8 + Succinate  (cytosol)
   Genes: unknown genes and (UKC_RS09185 or UKC_RS17590) and unknown genes
   MetaNetX MNXR26704

6. succinate dehydrogenase, EC 1.3.5.2
   Flavin adenine dinucleotide oxidized + Succinate <-> Flavin adenine dinucleotide reduced + Fumarate  (cytosol)
   Genes: UKC_RS17590 or UKC_RS09185
   MetaNetX MNXR82874

7. fumarate reductase, EC 1.3.99.1
   2-Demethylmenaquinol 8 + Fumarate -> 2-Demethylmenaquinone 8 + Succinate  (cytosol)
   Genes: unknown genes and (UKC_RS09185 or UKC_RS17590) and unknown genes
   MetaNetX MNXR69006

8. succinate dehydrogenase (irreversible), EC 1.3.5.2
   Ubiquinone-8 + Succinate -> Fumarate + Ubiquinol-8  (cytosol)
   Genes: unknown genes and (UKC_RS17590 or UKC_RS09185) and unknown gene
   MetaNetX MNXR69008

9. fumarate reductase, EC 1.3.99.1
   Fumarate + Ubiquinol-8 -> Ubiquinone-8 + Succinate  (cytosol)

10. succinyl-CoA synthetase (ADP-forming), EC 6.2.1.5
   ATP + Coenzyme A + Succinate <-> ADP + hydrogenphosphate + Succinyl-CoA  (cytosol)
   Genes: UKC_RS13695 and UKC_RS13700
   MetaNetX MNXR4958

11. Fumarase, EC 4.2.1.2
   Fumarate + Water <-> L-malate  (cytosol)
   Genes: UKC_RS06920
   Rhea 12463; KEGG R01082; MetaNetX MNXR99705

12. malic enzyme (NAD), EC 1.1.1.38
   L-malate + Nicotinamide adenine dinucleotide -> Carbon dioxide + Nicotinamide adenine dinucleotide - reduced + Pyruvate  (cytosol)
   Genes: UKC_RS04290 or UKC_RS19975
   MetaNetX MNXR3470

Genes: UKC_RS11070, UKC_RS09185, UKC_RS17590, UKC_RS06920, UKC_RS04290, UKC_RS19975, UKC_RS11075, UKC_RS12495, UKC_RS13695, UKC_RS13700

Subsystem: Citric acid cycle